A KEGG organism pathway
Organism: Methylotuvimicrobium alcaliphilum (Prokaryotes > Bacteria > other Gammaproteobacteria > Methylotuvimicrobium)
Genes are placed on KEGG's reference pathway by orthology. The organism may not use every step.

## Reaction sequence 1
1) UDP-glucose => UDP-glucuronate. UDP-glucose + H2O + 2 NAD+ <=> UDP-glucuronate + 2 NADH + 2 H+ (R00286, EC 1.1.1.22). Catalysed by UDPglucose 6-dehydrogenase: udg (MEALZ_0384).
2) UDP-glucuronate <=> UDP-D-galacturonate (R01385, EC 5.1.3.6). Catalysed by UDP-glucuronate 4-epimerase: capI (MEALZ_1898).

## Compounds on the reference map, across all species
Pyruvate; 2-Oxoglutarate; UDP-glucose; Ascorbate; GDP-mannose; myo-Inositol; UDP-glucuronate; D-Glucuronate; D-Arabinose; D-Xylulose 5-phosphate; L-Arabinose; D-Galacturonate; 2,5-Dioxopentanoate; L-Arabinonate; D-Tagaturonate; UDP-D-galacturonate; 3-Dehydro-L-gulonate; D-Arabinono-1,4-lactone; 5-Dehydro-4-deoxy-D-glucarate; 2-Dehydro-3-deoxy-L-arabinonate; L-Gulonate; D-Glucarate; D-Arabinonate; D-Galactarate; L-Gulono-1,4-lactone; Monodehydroascorbate; L-Ribulose 5-phosphate; L-Arabinono-1,4-lactone; L-Galactono-1,4-lactone; 2-Hydroxy-3-oxopropanoate; Threonate; L-Galactose; GDP-L-galactose; D-Glucuronolactone; beta-D-Glucuronoside; 3-Dehydro-L-threonate; L-xylo-Hexulonolactone; L-Xylulose 5-phosphate; 2-Dehydro-3-deoxy-D-xylonate; 2-Dehydro-3-deoxy-D-glucarate; 1-Phospho-alpha-D-galacturonate; (4R,5S)-4,5,6-Trihydroxy-2,3-dioxohexanoate; D-Glucuronate 1-phosphate; L-Xylonate; L-Lyxonate; Dehydroascorbate; Dehydro-D-arabinono-1,4-lactone; 3-Dehydro-L-gulonate 6-phosphate; L-Gulose; L-Gulose 1-phosphate; GDP-L-gulose; beta-L-Galactose 1-phosphate; L-Galactonate; L-Ascorbate 6-phosphate; D-Galactaro-1,5-lactone; D-Galactaro-1,4-lactone; L-Galactono-1,5-lactone

Name of this pathway: Ascorbate and aldarate metabolism - Methylotuvimicrobium alcaliphilum
KEGG pathway mah00053
Class: Metabolism > Carbohydrate metabolism

## Modules complete in this genome
* UDP-GlcA/GalA biosynthesis, UDP-Glc => UDP-GlcA => UDP-GalA (M00999)

## Related pathways
* Citrate cycle (TCA cycle); Pentose and glucuronate interconversions; Fructose and mannose metabolism; Amino sugar and nucleotide sugar metabolism; Glyoxylate and dicarboxylate metabolism
